A KEGG organism pathway
Organism: Vibrio natriegens (Prokaryotes > Bacteria > other Gammaproteobacteria > Vibrio)
The steps and any description are KEGG's general ones. This genome's genes are matched to them by orthology.
Only part of this genome's gene assignments is listed here.

## Reaction sequence 1
1) alpha-D-Glucose => alpha-D-Glucose 6-phosphate. ATP + alpha-D-Glucose <=> ADP + alpha-D-Glucose 6-phosphate (R01786, EC 2.7.1.2). Catalysed by glucokinase: glk (PN96_22390).
2) alpha-D-Glucose 6-phosphate <=> D-Fructose 6-phosphate (R13199, EC 5.3.1.9). Catalysed by glucose-6-phosphate isomerase: pgi (PN96_14920).
3) D-Fructose 6-phosphate => D-Fructose 1,6-bisphosphate. ATP + D-Fructose 6-phosphate <=> ADP + D-Fructose 1,6-bisphosphate (R00756, EC 2.7.1.11). Catalysed by 6-phosphofructokinase 1: PN96_14310.
4) D-Fructose 1,6-bisphosphate <=> Glycerone phosphate + D-Glyceraldehyde 3-phosphate (R01068, EC 4.1.2.13). Catalysed by fructose-bisphosphate aldolase, class II: PN96_00905.
5) Glycerone phosphate <=> D-Glyceraldehyde 3-phosphate. D-Glyceraldehyde 3-phosphate <=> Glycerone phosphate (R01015, EC 5.3.1.1). Catalysed by triosephosphate isomerase (TIM): PN96_12085.
6) D-Glyceraldehyde 3-phosphate <=> 3-Phospho-D-glyceroyl phosphate. D-Glyceraldehyde 3-phosphate + Orthophosphate + NAD+ <=> 3-Phospho-D-glyceroyl phosphate + NADH + H+ (R01061, EC 1.2.1.12). Catalysed by glyceraldehyde 3-phosphate dehydrogenase (phosphorylating): PN96_03030, PN96_17940.
7) 3-Phospho-D-glyceroyl phosphate <=> 3-Phospho-D-glycerate. ATP + 3-Phospho-D-glycerate <=> ADP + 3-Phospho-D-glyceroyl phosphate (R01512, EC 2.7.2.3). Catalysed by phosphoglycerate kinase: PN96_00900.
8) 3-Phospho-D-glycerate <=> 2-Phospho-D-glycerate. 2-Phospho-D-glycerate <=> 3-Phospho-D-glycerate (R01518, EC 5.4.2.12). Catalysed by 2,3-bisphosphoglycerate-independent phosphoglycerate mutase: PN96_14435.
9) 2-Phospho-D-glycerate <=> Phosphoenolpyruvate. 2-Phospho-D-glycerate <=> Phosphoenolpyruvate + H2O (R00658, EC 4.2.1.11). Catalysed by enolase 1/2/3: eno (PN96_01075).
10) Phosphoenolpyruvate => Pyruvate. ATP + Pyruvate <=> ADP + Phosphoenolpyruvate (R00200, EC 2.7.1.40). Catalysed by pyruvate kinase: PN96_03585, PN96_11555.

## Reaction sequence 2
1) Oxaloacetate => Phosphoenolpyruvate. ATP + Oxaloacetate <=> ADP + Phosphoenolpyruvate + CO2 (R00341, EC 4.1.1.49). Catalysed by phosphoenolpyruvate carboxykinase (ATP): PN96_12720.
2) Phosphoenolpyruvate <=> 2-Phospho-D-glycerate. Reaction R00658 (eno), as in step 9 of reaction sequence 1.
3) 2-Phospho-D-glycerate <=> 3-Phospho-D-glycerate. Reaction R01518 (PN96_14435), as in step 8 of reaction sequence 1.
4) 3-Phospho-D-glycerate <=> 3-Phospho-D-glyceroyl phosphate. Reaction R01512 (PN96_00900), as in step 7 of reaction sequence 1.
5) 3-Phospho-D-glyceroyl phosphate <=> D-Glyceraldehyde 3-phosphate. Reaction R01061 (PN96_03030, PN96_17940), as in step 6 of reaction sequence 1.
6) D-Glyceraldehyde 3-phosphate <=> Glycerone phosphate. Reaction R01015 (PN96_12085), as in step 5 of reaction sequence 1.
7) Glycerone phosphate + D-Glyceraldehyde 3-phosphate <=> D-Fructose 1,6-bisphosphate. Reaction R01068 (PN96_00905), as in step 4 of reaction sequence 1.
8) D-Fructose 1,6-bisphosphate => D-Fructose 6-phosphate. D-Fructose 1,6-bisphosphate + H2O <=> D-Fructose 6-phosphate + Orthophosphate (R00762, EC 3.1.3.11). Catalysed by fructose-1,6-bisphosphatase II: PN96_12055; fructose-1,6-bisphosphatase I: PN96_11745.

## Reaction sequence 3
1) Pyruvate + Thiamin diphosphate => 2-(alpha-Hydroxyethyl)thiamine diphosphate. Pyruvate + Thiamin diphosphate <=> 2-(alpha-Hydroxyethyl)thiamine diphosphate + CO2 (R00014, EC 1.2.4.1). Catalysed by pyruvate dehydrogenase E1 component: aceE (PN96_01335).
2) 2-(alpha-Hydroxyethyl)thiamine diphosphate + Enzyme N6-(lipoyl)lysine <=> [Dihydrolipoyllysine-residue acetyltransferase] S-acetyldihydrolipoyllysine + Thiamin diphosphate (R03270, EC 1.2.4.1). Catalysed by pyruvate dehydrogenase E1 component: aceE.
3) [Dihydrolipoyllysine-residue acetyltransferase] S-acetyldihydrolipoyllysine <=> Acetyl-CoA + Enzyme N6-(dihydrolipoyl)lysine. Acetyl-CoA + Enzyme N6-(dihydrolipoyl)lysine <=> CoA + [Dihydrolipoyllysine-residue acetyltransferase] S-acetyldihydrolipoyllysine (R02569, EC 2.3.1.12). Catalysed by pyruvate dehydrogenase E2 component (dihydrolipoyllysine-residue acetyltransferase): aceF (PN96_01340), PN96_21130.
* Alternative to steps 1-3: Pyruvate => Acetyl-CoA. Pyruvate + CoA + NAD+ <=> Acetyl-CoA + CO2 + NADH + H+ (R00209, EC 1.2.1.104). Catalysed by pyruvate dehydrogenase E1 component: aceE; dihydrolipoyl dehydrogenase: PN96_01345, PN96_21795; pyruvate dehydrogenase E2 component (dihydrolipoyllysine-residue acetyltransferase): aceF, PN96_21130.
4) Enzyme N6-(dihydrolipoyl)lysine <=> Enzyme N6-(lipoyl)lysine. Enzyme N6-(dihydrolipoyl)lysine + NAD+ <=> Enzyme N6-(lipoyl)lysine + NADH + H+ (R07618, EC 1.8.1.4). Catalysed by dihydrolipoyl dehydrogenase: PN96_01345, PN96_21795.

## Further reactions
* alpha-D-Glucose <=> beta-D-Glucose (R01602, EC 5.1.3.3). Catalysed by aldose 1-epimerase: galM (PN96_16050).
* beta-D-Glucose => beta-D-Glucose 6-phosphate. ATP + beta-D-Glucose <=> ADP + beta-D-Glucose 6-phosphate (R01600, EC 2.7.1.2). Catalysed by glucokinase: glk.
* alpha-D-Glucose 6-phosphate <=> beta-D-Glucose 6-phosphate (R02739, EC 5.1.3.15, 5.3.1.9). Catalysed by glucose-6-phosphate 1-epimerase: PN96_03025; glucose-6-phosphate isomerase: pgi.
* alpha-D-Glucose 6-phosphate <=> beta-D-Fructose 6-phosphate (R02740, EC 5.3.1.9). Catalysed by glucose-6-phosphate isomerase: pgi.
* Pyruvate <=> Phosphoenolpyruvate. ATP + Pyruvate + H2O <=> AMP + Phosphoenolpyruvate + Orthophosphate (R00199, EC 2.7.9.2). Catalysed by pyruvate, water dikinase: PN96_17465, PN96_21140.
* Acetate => Acetyl-CoA. ATP + Acetate + CoA <=> AMP + Diphosphate + Acetyl-CoA (R00235, EC 6.2.1.1). Catalysed by acetyl-CoA synthetase: PN96_14210, PN96_21120.
* Acetaldehyde <=> Acetate. Acetaldehyde + NAD+ + H2O <=> Acetate + NADH + H+ (R00710, EC 1.2.1.3). Catalysed by aldehyde dehydrogenase (NAD+): PN96_15085.
* Acetaldehyde <=> Acetate. Acetaldehyde + NADP+ + H2O <=> Acetate + NADPH + H+ (R00711, EC 1.2.1.-). Catalysed by aldehyde dehydrogenase: PN96_05305.
* (S)-Lactate <=> Pyruvate. (S)-Lactate + NAD+ <=> Pyruvate + NADH + H+ (R00703, EC 1.1.1.27). Catalysed by L-lactate dehydrogenase: PN96_16800.
* Ethanol <=> Acetaldehyde. Ethanol + NADP+ <=> Acetaldehyde + NADPH + H+ (R00746, EC 1.1.1.2). Catalysed by alcohol dehydrogenase (NADP+): PN96_22145.
* Ethanol <=> Acetaldehyde. Ethanol + NAD+ <=> Acetaldehyde + NADH + H+ (R00754, EC 1.1.1.1). Catalysed by S-(hydroxymethyl)glutathione dehydrogenase / alcohol dehydrogenase: PN96_16515, PN96_21720; acetaldehyde dehydrogenase / alcohol dehydrogenase: PN96_03185, PN96_04715; alcohol dehydrogenase: PN96_21525, PN96_22510.
* D-Glucose 1-phosphate <=> alpha-D-Glucose 6-phosphate (R00959, EC 5.4.2.2). Catalysed by phosphoglucomutase: PN96_09320.
* D-Glucose => alpha-D-Glucose 6-phosphate. Protein N(pi)-phospho-L-histidine + D-Glucose <=> Protein histidine + alpha-D-Glucose 6-phosphate (R02738, EC 2.7.1.199). Catalysed by sugar PTS system EIIA component: PN96_09525; glucose PTS system EIICB or EIICBA component: PN96_03555; glucose PTS system EIICBA or EIICB component: PN96_03545.
* Salicin => Salicin 6-phosphate. Protein N(pi)-phospho-L-histidine + Salicin <=> Protein histidine + Salicin 6-phosphate (R04394, EC 2.7.1.-). Catalysed by sugar PTS system EIIA component: PN96_09525.
* Salicin 6-phosphate => beta-D-Glucose 6-phosphate. Salicin 6-phosphate + H2O <=> Salicyl alcohol + beta-D-Glucose 6-phosphate (R05134, EC 3.2.1.86). Catalysed by 6-phospho-beta-glucosidase: PN96_06535, PN96_08690, PN96_17680, PN96_17690, PN96_19460.
* Arbutin => Arbutin 6-phosphate. Protein N(pi)-phospho-L-histidine + Arbutin <=> Protein histidine + Arbutin 6-phosphate (R05132, EC 2.7.1.-). Catalysed by sugar PTS system EIIA component: PN96_09525.
* Arbutin 6-phosphate => beta-D-Glucose 6-phosphate. Arbutin 6-phosphate + H2O <=> Hydroquinone + beta-D-Glucose 6-phosphate (R05133, EC 3.2.1.86). Catalysed by 6-phospho-beta-glucosidase: PN96_06535, PN96_08690, PN96_17680, PN96_17690, PN96_19460.

This pathway is Glycolysis / Gluconeogenesis - Vibrio natriegens.
KEGG pathway vna00010
Class: Metabolism > Carbohydrate metabolism

## Modules complete in this genome
* Glycolysis, core module involving three-carbon compounds (M00002)
* Gluconeogenesis, oxaloacetate => fructose-6P (M00003)
* Glycolysis (Embden-Meyerhof pathway), glucose => pyruvate (M00001)
* Pyruvate oxidation, pyruvate => acetyl-CoA (M00307)
